A KEGG organism pathway
Organism: Legionella pneumophila Corby (Prokaryotes > Bacteria > other Gammaproteobacteria > Legionella)
The steps and any description are KEGG's general ones. This genome's genes are matched to them by orthology.

Interactions and regulation (reference wiring, genes placed by orthology):
- iscS activates LPC_0993 [moeZR].

Genes:
- iscS (LPC_1186): cysteine desulfurase NifS [K04487; EC 2.8.1.7]
- trmU (LPC_0805): tRNA (5 methylaminomethyl-2-thiouridylate) methyltransferase [K00566; EC 2.8.1.13]
- LPC_0993: sulfurylase ThiF [K21147; EC 2.7.7.80, 2.7.7.-, 2.8.1.11, 2.8.1.-]
- thiS (LPC_0990): hypothetical protein [K03154]

The pathway described above: Sulfur relay system - Legionella pneumophila Corby
KEGG pathway lpc04122
Class: Genetic Information Processing > Folding, sorting and degradation
